Pathway: Homologous recombination - Candidatus Tachikawaea gelatinosa
KEGG pathway sbw03440
Organism: Candidatus Tachikawaea gelatinosa (Prokaryotes > Bacteria > Enterobacteria > Tachikawaea)
Derived from the reference map by orthology, which does not show that the pathway is active here.
Only part of this genome's gene assignments is listed here.
Class: Genetic Information Processing > Replication and repair

Genes:
pnp (TGUWTKB_1890): polyribonucleotide nucleotidyltransferase [K00962; EC 2.7.7.8]
ruvC (TGUWTKB_4890): crossover junction endodeoxyribonuclease RuvC [K01159; EC 3.1.21.10]
dnaB (TGUWTKB_3580): replicative DNA helicase DnaB [K02314; EC 5.6.2.3]
dnaC (TGUWTKB_0280): DNA replication protein DnaC [K02315]
dnaG (TGUWTKB_4000): DNA primase [K02316; EC 2.7.7.101]
dnaT (TGUWTKB_0290): DNA replication protein DnaT [K02317]
dnaE (TGUWTKB_1520): DNA polymerase III alpha subunit [K02337; EC 2.7.7.7]
dnaN (TGUWTKB_0170): DNA polymerase III subunit beta [K02338; EC 2.7.7.7]
holA (TGUWTKB_2540): DNA polymerase III-delta subunit [K02340; EC 2.7.7.7]
holB (TGUWTKB_5850): DNA polymerase III delta' subunit HolB [K02341; EC 2.7.7.7]
dnaQ (TGUWTKB_0780): DNA polymerase III epsilon subunit [K02342; EC 2.7.7.7]
dnaX (TGUWTKB_6080): DNA polymerase III tau and gamma subunits [K02343; EC 2.7.7.7]
ssb (TGUWTKB_3560): single-strand DNA-binding protein [K03111]
recA (TGUWTKB_6230): recombination protein RecA [K03553]
recG (TGUWTKB_5500): ATP-dependent DNA helicase RecG [K03655; EC 5.6.2.4]
uvrD (TGUWTKB_1230): DNA helicase II [K03657; EC 5.6.2.4]
recJ (TGUWTKB_5560): single-stranded-DNA-specific exonuclease [K07462; EC 3.1.-.-]
